Treponema pallidum UAB529i
==========================

Carbohydrate-active enzymes of this genome, by CAZy family (locus or protein name [GenBank protein]).
Taxonomy ID: 160
Lineage: cellular organisms; Bacteria; Pseudomonadati; Spirochaetota; Spirochaetia; Treponematales; Treponemataceae; Treponema
Glycoside Hydrolases (GH) in 5 proteins; GlycosylTransferases (GT) in 5 proteins; Carbohydrate-Binding Modules (CBM) in 7 proteins

GH23
  KD991_00210 [QUK19911.1]
GH23+CBM50+CBM50
  KD991_03115 [QUK19516.1]
GH57
  KD991_00755 [QUK20005.1]
  KD991_01780 [QUK20177.1]
GH63
  KD991_04620 [QUK19780.1]
GT26
  KD991_01405 [QUK20113.1]
GT28
  KD991_02605 (MurG) [QUK20319.1]
GT51
  KD991_03540 [QUK19587.1]
GT119
  KD991_02485 (RodA) [QUK20302.1]
  KD991_01925 (FtsW) [QUK20202.1]
CBM50
  KD991_01310 [QUK20098.1]
  KD991_03545 [QUK20376.1]
  KD991_00205 [QUK19910.1]
  KD991_00795 [QUK20013.1]
CBM50+CBM50
  KD991_02200 [QUK20252.1]
  KD991_04300 [QUK19725.1]